Phytohormone action > gibberellin > modification and degradation > gibberellin 2-oxidase (Ga2-Ox)
Brachypodium distachyon, MapMan bin assignment (PLAZA 5.0)

Identifier: 11.6.3.4
Parent bin: Phytohormone action > gibberellin > modification and degradation

Genes assigned to this bin (7):
- LOC100821200 (gibberellin 2-beta-dioxygenase)
- LOC100835624 (gibberellin 2-beta-dioxygenase)
- LOC100836239 (gibberellin 2-beta-dioxygenase)
- LOC100831936 (gibberellin 2-beta-dioxygenase)
- LOC100826640 (gibberellin 2-beta-dioxygenase 1)
- LOC100841118 (gibberellin 2-beta-dioxygenase 6)
- LOC100845998 (gibberellin 2-beta-dioxygenase)
